Pathway: Carotenoid biosynthesis - Pantoea ananatis PA13
KEGG pathway paq00906
Organism: Pantoea ananatis PA13 (Prokaryotes > Bacteria > Enterobacteria > Pantoea)
Genes are placed on KEGG's reference pathway by orthology. The organism may not use every step.
Class: Metabolism > Metabolism of terpenoids and polyketides

## Lycopene biosynthesis, geranylgeranyl-PP => lycopene (module M00097, complete in this genome)
1. Geranylgeranyl diphosphate => Prephytoene diphosphate. 2 Geranylgeranyl diphosphate <=> Diphosphate + Prephytoene diphosphate (R02065, EC 2.5.1.32). Catalysed by 15-cis-phytoene synthase: PAGR_p230.
2. Prephytoene diphosphate => 15-cis-Phytoene. Prephytoene diphosphate <=> Diphosphate + 15-cis-Phytoene (R04218, EC 2.5.1.32). Catalysed by 15-cis-phytoene synthase: PAGR_p230.
3. 15-cis-Phytoene => 15,9'-dicis-Phytofluene. Reaction R09653. No gene is listed for this step.
4. 15,9'-dicis-Phytofluene => 9,15,9'-tricis-zeta-Carotene. Reaction R09654. No gene is listed for this step.
5. 9,15,9'-tricis-zeta-Carotene => 9,9'-dicis-zeta-Carotene. Reaction R09655. No gene is listed for this step.
6. 9,9'-dicis-zeta-Carotene => 7,9,9'-tricis-Neurosporene. Reaction R09656. No gene is listed for this step.
7. 7,9,9'-tricis-Neurosporene => 7,9,7',9'-tetracis-Lycopene. Reaction R09658. No gene is listed for this step.
8. 7,9,7',9'-tetracis-Lycopene => Lycopene. Reaction R07512. No gene is listed for this step.
9. From the product of step 2: 15-cis-Phytoene => all-trans-Phytofluene. 15-cis-Phytoene + Acceptor <=> all-trans-Phytofluene + Reduced acceptor (R09692, EC 1.3.99.28, 1.3.99.29, 1.3.99.31). Catalysed by phytoene desaturase: PAGR_p228.
10. all-trans-Phytofluene => all-trans-zeta-Carotene. all-trans-Phytofluene + Acceptor <=> all-trans-zeta-Carotene + Reduced acceptor (R04787, EC 1.3.99.28, 1.3.99.29, 1.3.99.31). Catalysed by phytoene desaturase: PAGR_p228.
11. all-trans-zeta-Carotene => all-trans-Neurosporene. all-trans-zeta-Carotene + Reduced acceptor + Oxygen <=> all-trans-Neurosporene + 2 H2O + Acceptor (R04798, EC 1.3.99.26, 1.3.99.28, 1.3.99.31). Catalysed by phytoene desaturase: PAGR_p228.
12. all-trans-Neurosporene => Lycopene. all-trans-Neurosporene + Reduced acceptor + Oxygen <=> Lycopene + Acceptor + 2 H2O (R04800, EC 1.3.99.26, 1.3.99.31). Catalysed by phytoene desaturase: PAGR_p228.

## Zeaxanthin biosynthesis, lycopene => beta-carotene => zeaxanthin (module M01045, complete in this genome)
1. Lycopene <=> gamma-Carotene (R05341, EC 5.5.1.19). Catalysed by lycopene beta-cyclase: PAGR_p227.
2. gamma-Carotene <=> beta-Carotene (R03824, EC 5.5.1.19). Catalysed by lycopene beta-cyclase: PAGR_p227.
3. beta-Carotene => beta-Cryptoxanthin. beta-Carotene + 2 Reduced ferredoxin + H+ + Oxygen <=> beta-Cryptoxanthin + 2 Oxidized ferredoxin + H2O (R07558, EC 1.14.15.24). Catalysed by beta-carotene 3-hydroxylase: PAGR_p229.
4. beta-Cryptoxanthin => Zeaxanthin. beta-Cryptoxanthin + 2 Reduced ferredoxin + H+ + Oxygen <=> Zeaxanthin + 2 Oxidized ferredoxin + H2O (R07559, EC 1.14.15.24). Catalysed by beta-carotene 3-hydroxylase: PAGR_p229.

## Lutein biosynthesis, plants, lycopene => lutein (module M01040, partly present)
1. Lycopene => delta-Carotene. Reaction R06963. No gene is listed for this step.
2. delta-Carotene <=> alpha-Carotene (R06962, EC 5.5.1.19). Catalysed by lycopene beta-cyclase: PAGR_p227.
3. alpha-Carotene => Zeinoxanthin. alpha-Carotene + 2 Reduced ferredoxin + H+ + Oxygen <=> Zeinoxanthin + 2 Oxidized ferredoxin + H2O (R07530, EC 1.14.15.24). Catalysed by beta-carotene 3-hydroxylase: PAGR_p229.
4. Zeinoxanthin => Lutein. Reaction R07531. No gene is listed for this step.

## Further reactions
Canthaxanthin => Phoenicoxanthin. Canthaxanthin + 2 Reduced ferredoxin + H+ + Oxygen <=> Phoenicoxanthin + 2 Oxidized ferredoxin + H2O (R07568, EC 1.14.15.24). Catalysed by beta-carotene 3-hydroxylase: PAGR_p229.
Phoenicoxanthin => Astaxanthin. Phoenicoxanthin + 2 Reduced ferredoxin + H+ + Oxygen <=> Astaxanthin + 2 Oxidized ferredoxin + H2O (R07572, EC 1.14.15.24). Catalysed by beta-carotene 3-hydroxylase: PAGR_p229.
Prephytoene diphosphate => 15-cis-Phytoene. Prephytoene diphosphate <=> all-trans-Phytoene + Diphosphate (R07270, EC 2.5.1.32). Catalysed by 15-cis-phytoene synthase: PAGR_p230.
all-trans-Neurosporene <=> beta-Zeacarotene (R04801, EC 5.5.1.19). Catalysed by lycopene beta-cyclase: PAGR_p227.
beta-Zeacarotene <=> 7,8-Dihydro-beta-carotene (R07856, EC 5.5.1.19). Catalysed by lycopene beta-cyclase: PAGR_p227.
alpha-Cryptoxanthin => Lutein. alpha-Cryptoxanthin + 2 Reduced ferredoxin + H+ + Oxygen <=> Lutein + 2 Oxidized ferredoxin + H2O (R07851, EC 1.14.15.24). Catalysed by beta-carotene 3-hydroxylase: PAGR_p229.
Echinenone => 3'-Hydroxyechinenone. Echinenone + 2 Reduced ferredoxin + H+ + Oxygen <=> 3'-Hydroxyechinenone + 2 Oxidized ferredoxin + H2O (R07561, EC 1.14.15.24). Catalysed by beta-carotene 3-hydroxylase: PAGR_p229.
3'-Hydroxyechinenone => Adonixanthin. 3'-Hydroxyechinenone + 2 Reduced ferredoxin + H+ + Oxygen <=> Adonixanthin + 2 Oxidized ferredoxin + H2O (R07569, EC 1.14.15.24). Catalysed by beta-carotene 3-hydroxylase: PAGR_p229.
Echinenone => 3-Hydroxyechinenone. Echinenone + 2 Reduced ferredoxin + H+ + Oxygen <=> 3-Hydroxyechinenone + 2 Oxidized ferredoxin + H2O (R07562, EC 1.14.15.24). Catalysed by beta-carotene 3-hydroxylase: PAGR_p229.
3-Hydroxyechinenone => Adonixanthin. 3-Hydroxyechinenone + 2 Reduced ferredoxin + H+ + Oxygen <=> Adonixanthin + 2 Oxidized ferredoxin + H2O (R07570, EC 1.14.15.24). Catalysed by beta-carotene 3-hydroxylase: PAGR_p229.
Zeaxanthin => Zeaxanthin diglucoside. Zeaxanthin + 2 UDP-glucose <=> Zeaxanthin diglucoside + 2 UDP (R07574, EC 2.4.1.276). Catalysed by zeaxanthin glucosyltransferase: PAGR_p226.

## Compounds on the reference map, across all species
Geranylgeranyl diphosphate; trans,trans-Farnesyl diphosphate; beta-Carotene; Prephytoene diphosphate; Presqualene diphosphate; all-trans-Phytoene; all-trans-Phytofluene; 15-cis-Phytoene; all-trans-zeta-Carotene; all-trans-Neurosporene; Lycopene; alpha-Carotene; beta-Zeacarotene; gamma-Carotene; Abscisate; Zeaxanthin; Antheraxanthin; Astaxanthin; Canthaxanthin; Capsanthin; Capsorubin; delta-Carotene; Zeinoxanthin; beta-Cryptoxanthin; Echinenone; Lutein; Neoxanthin; Neurosporaxanthin; Torulene; Violaxanthin; Strigol; Phaseic acid; 9'-cis-Neoxanthin; 9-cis-Violaxanthin; Xanthoxin; Xanthoxic acid; Abscisic aldehyde; Abscisic alcohol; 8'-Hydroxyabscisate; 9,9'-dicis-zeta-Carotene; 7,9,7',9'-tetracis-Lycopene; 1'-Hydroxy-gamma-carotene; 1'-Hydroxytorulene; 1'-Hydroxy-gamma-carotene glucoside; 1'-Hydroxy-gamma-carotene glucoside ester; 3,4-Dehydrolycopene; 3,4-Dehydrorhodopin; Anhydrorhodovibrin; Rhodovibrin; Hydroxyspirilloxanthin; Spirilloxanthin; 2-Ketospirilloxanthin; 2,2'-Diketospirilloxanthin; 3,4-Dihydroanhydrorhodovibrin; 3',4'-Dihydrorhodovibrin; 3,4,3',4'-Tetrahydrospirilloxanthin; Chloroxanthin; 3,4-Dihydrospheroidene; Demethylspheroidene; Spheroidene; Hydroxyspheroidene; Spheroidenone; Hydroxyspheroidenone; Chlorobactene; Hydroxychlorobactene; Hydroxychlorobactene glucoside; Hydroxychlorobactene glucoside ester; (2'S)-Deoxymyxol 2'-(2,4-di-O-methyl-alpha-L-fucoside); (3R,2'S)-Myxol 2'-(2,4-di-O-methyl-alpha-L-fucoside); (2'S)-Deoxymyxol 2'-alpha-L-fucoside; (3R,2'S)-Myxol 2'-alpha-L-fucoside; (3S,2'S)-4-Ketomyxol 2'-alpha-L-fucoside; Isorenieratene; 3'-Hydroxyechinenone; 3-Hydroxyechinenone; Phoenicoxanthin; Adonixanthin; Zeaxanthin diglucoside; Abscisic acid glucose ester; Dihydrophaseic acid; alpha-Cryptoxanthin; Thermocryptoxanthin; Thermozeaxanthin; Thermobiszeaxanthin; 4,4'-Diapophytoene; 4,4'-Diaponeurosporene; 4,4'-Diaponeurosporenic acid; Glucosyl-4,4'-diaponeurosporenoate; Staphyloxanthin; Rhodopinal; Rhodopinal glucoside; (2S,2'S)-Oscillol; (2S,2'S)-Oscillol 2,2'-di(alpha-L-fucoside); epsilon-Carotene; R.g.-Keto I; R.g.-Keto III; Thiothece-474; Okenone; Caloxanthin; Nostoxanthin; 7,8-Dihydro-beta-carotene; beta-Isorenieratene; Astaxanthin diester; Strigolactone ABC-rings; 5-Deoxystrigol; 7,9,9'-tricis-Neurosporene; 9,15,9'-tricis-zeta-Carotene; 15,9'-dicis-Phytofluene; 1-Hydroxy-1,2-dihydrolycopene; 4,4'-Diapolycopene; 4,4'-Diapolycopenedial; 4,4'-Diaponeurosporen-4-al; 4'-Apo-beta,psi-caroten-4'-al; 9-cis-beta-Carotene; 9-cis-10'-Apo-beta-carotenal; Carlactone; 4,4'-Diapolycopene-4,4'-dioate; Dihydroisopentenyldehydrorhodopin; Isopentenyldehydrorhodopin; Dihydrobisanhydrobacterioruberin; 1'-Hydroxy-1',2'-dihydro-beta,psi-caroten-4'-one; Bisanhydrobacterioruberin; Monoanhydrobacterioruberin; Bacterioruberin; Sorgomol; (11R)-Carlactonoic acid; (11R)-Methyl carlactonoate; (11R)-Hydroxymethyl carlactonoate

## Modules complete in this genome
Lycopene biosynthesis, geranylgeranyl-PP => lycopene (M00097)
Zeaxanthin biosynthesis, lycopene => beta-carotene => zeaxanthin (M01045)

## Related pathways
Terpenoid backbone biosynthesis
